Glycosaminoglycan biosynthesis - keratan sulfate - Paramormyrops kingsleyae
KEGG pathway pki00533
Organism: Paramormyrops kingsleyae (Eukaryotes > Animals > Fishes > other Teleostei)
Genes are placed on KEGG's reference pathway by orthology. The organism may not use every step.
Class: Metabolism > Glycan biosynthesis and metabolism

## Genes
* fut8b (111841181): alpha-(1,6)-fucosyltransferase isoform X1 [K00717; EC 2.4.1.68]
* fut8a (111850915): alpha-(1,6)-fucosyltransferase-like isoform X1 [K00717; EC 2.4.1.68]
* 111834566: N-acetyllactosaminide beta-1,3-N-acetylglucosaminyltransferase 2-like [K00741; EC 2.4.1.149]
* 111835114: N-acetyllactosaminide beta-1,3-N-acetylglucosaminyltransferase 2-like [K00741; EC 2.4.1.149]
* b3gnt2a (111850811): N-acetyllactosaminide beta-1,3-N-acetylglucosaminyltransferase 2 isoform X1 [K00741; EC 2.4.1.149]
* b3gnt2b (111859614): N-acetyllactosaminide beta-1,3-N-acetylglucosaminyltransferase 2-like [K00741; EC 2.4.1.149]
* st3gal1 (111843952): CMP-N-acetylneuraminate-beta-galactosamide- alpha-2,3-sialyltransferase 1 [K00780; EC 2.4.3.2, 2.4.3.4]
* st3gal3b (111846033): CMP-N-acetylneuraminate-beta-1,4-galactoside alpha-2,3-sialyltransferase isoform X1 [K00781; EC 2.4.3.6]
* 111838707: carbohydrate sulfotransferase 1-like [K01022; EC 2.8.2.21]
* chst1 (111841584): carbohydrate sulfotransferase 1 [K01022; EC 2.8.2.21]
* 111848054: CMP-N-acetylneuraminate-beta-galactosamide- alpha-2,3-sialyltransferase 2-like isoform X1 [K03368; EC 2.4.3.2, 2.4.3.4]
* st3gal2 (111851910): CMP-N-acetylneuraminate-beta-galactosamide- alpha-2,3-sialyltransferase 2 [K03368; EC 2.4.3.2, 2.4.3.4]
* 111840778: carbohydrate 6-sulfotransferase 2 [K04745; EC 2.8.2.-]
* chst2 (111850465): carbohydrate 6-sulfotransferase 2 [K04745; EC 2.8.2.-]
* b4galt1l (111848718): beta-1,4-galactosyltransferase 1 [K07966; EC 2.4.1.22, 2.4.1.90, 2.4.1.38, 2.4.1.-]
* b4galt2 (111846077): beta-1,4-galactosyltransferase 2 [K07967; EC 2.4.1.22, 2.4.1.90, 2.4.1.38, 2.4.1.-]
* 111838658: beta-1,4-galactosyltransferase 3-like [K07968; EC 2.4.1.90, 2.4.1.38, 2.4.1.-]
* b4galt3 (111842288): beta-1,4-galactosyltransferase 3 [K07968; EC 2.4.1.90, 2.4.1.38, 2.4.1.-]
* b4galt4 (111838050): beta-1,4-galactosyltransferase 4 [K07969; EC 2.4.1.90, 2.4.1.275, 2.4.1.-]
* chst6 (111851810): carbohydrate 6-sulfotransferase 6 [K09671; EC 2.8.2.-]
